Steroid degradation - Thauera sp. GDN1
KEGG pathway thag00984
Organism: Thauera sp. GDN1 (Prokaryotes > Bacteria > Betaproteobacteria > Thauera)
Projected from a reference pathway through KEGG orthologs, so not all of it need apply to this organism.
Only part of this genome's gene assignments is listed here.
Class: Metabolism > Xenobiotics biodegradation and metabolism

[Reactions]
  Androstenedione => Androsta-1,4-diene-3,17-dione. Androstenedione + Acceptor <=> Androsta-1,4-diene-3,17-dione + Reduced acceptor (R09884, EC 1.3.99.4). Catalysed by 3-oxosteroid 1-dehydrogenase: CKCBHOJB_02374.
  Androsta-1,4-diene-3,17-dione => 9alpha-Hydroxyandrosta-1,4-diene-3,17-dione. Androsta-1,4-diene-3,17-dione + 2 Reduced ferredoxin + 2 H+ + Oxygen <=> 9alpha-Hydroxyandrosta-1,4-diene-3,17-dione + 2 Oxidized ferredoxin + H2O (R09860, EC 1.14.15.30). Catalysed by 3-ketosteroid 9alpha-monooxygenase subunit A: kshA (CKCBHOJB_02279); 3-ketosteroid 9alpha-monooxygenase subunit B: kshB (CKCBHOJB_02264).
  3-Hydroxy-9,10-secoandrosta-1,3,5(10)-triene-9,17-dione => 3,4-Dihydroxy-9,10-secoandrosta-1,3,5(10)-triene-9,17-dione. 3-Hydroxy-9,10-secoandrosta-1,3,5(10)-triene-9,17-dione + Reduced FMN + Oxygen <=> 3,4-Dihydroxy-9,10-secoandrosta-1,3,5(10)-triene-9,17-dione + FMN + H2O (R09819, EC 1.14.14.12). Catalysed by 3-hydroxy-9,10-secoandrosta-1,3,5(10)-triene-9,17-dione monooxygenase: hsaA (CKCBHOJB_02265); 3-hydroxy-9,10-secoandrosta-1,3,5(10)-triene-9,17-dione monooxygenase reductase component: C1-hpah_1 (CKCBHOJB_02377).
  3,4-Dihydroxy-9,10-secoandrosta-1,3,5(10)-triene-9,17-dione => 3-Hydroxy-5,9,17-trioxo-4,5:9,10-disecoandrosta-1(10),2-dien-4-oate. 3,4-Dihydroxy-9,10-secoandrosta-1,3,5(10)-triene-9,17-dione + Oxygen <=> 3-Hydroxy-5,9,17-trioxo-4,5:9,10-disecoandrosta-1(10),2-dien-4-oate (R04597, EC 1.13.11.25). Catalysed by 3,4-dihydroxy-9,10-secoandrosta-1,3,5(10)-triene-9,17-dione 4,5-dioxygenase: hsaC (CKCBHOJB_02322).
  3-Hydroxy-5,9,17-trioxo-4,5:9,10-disecoandrosta-1(10),2-dien-4-oate => 3-[(3aS,4S,7aS)-7a-Methyl-1,5-dioxo-octahydro-1H-inden-4-yl]propanoate. 3-Hydroxy-5,9,17-trioxo-4,5:9,10-disecoandrosta-1(10),2-dien-4-oate + H2O <=> 3-[(3aS,4S,7aS)-7a-Methyl-1,5-dioxo-octahydro-1H-inden-4-yl]propanoate + (2Z,4Z)-2-Hydroxyhexa-2,4-dienoate (R09883, EC 3.7.1.17). Catalysed by 4,5:9,10-diseco-3-hydroxy-5,9,17-trioxoandrosta-1(10),2-diene-4-oate hydrolase: mhpC (CKCBHOJB_02331).
  3-[(3aS,4S,7aS)-7a-Methyl-1,5-dioxo-octahydro-1H-inden-4-yl]propanoate => 3-[(3aS,4S,7aS)-7a-Methyl-1,5-dioxo-octahydro-1H-inden-4-yl]propanoyl-CoA. ATP + 3-[(3aS,4S,7aS)-7a-Methyl-1,5-dioxo-octahydro-1H-inden-4-yl]propanoate + CoA <=> AMP + Diphosphate + 3-[(3aS,4S,7aS)-7a-Methyl-1,5-dioxo-octahydro-1H-inden-4-yl]propanoyl-CoA (R10769, EC 6.2.1.41). Catalysed by HIP---CoA ligase: fadD3_1 (CKCBHOJB_02372).
  3-[(3aS,4S,7aS)-7a-Methyl-1,5-dioxo-octahydro-1H-inden-4-yl]propanoyl-CoA <=> 3-[(3aS,4S,5R,7aS)-5-Hydroxy-7a-methyl-1-oxooctahydro-1H-inden-4-yl]propanoyl-CoA (R13475, EC 1.1.-.-). Catalysed by hydroxylacyl dehydrogenase: fabG_2 (CKCBHOJB_02287).
  3-[(3aS,4S,5R,7aS)-5-Hydroxy-7a-methyl-1-oxooctahydro-1H-inden-4-yl]propanoyl-CoA => (2E)-3-[(3aS,4S,5R,7aS)-5-Hydroxy-7a-methyl-1-oxooctahydro-1H-inden-4-yl]prop-2-enoyl-CoA. 3-[(3aS,4S,5R,7aS)-5-Hydroxy-7a-methyl-1-oxooctahydro-1H-inden-4-yl]propanoyl-CoA + Acceptor <=> (2E)-3-[(3aS,4S,5R,7aS)-5-Hydroxy-7a-methyl-1-oxooctahydro-1H-inden-4-yl]prop-2-enoyl-CoA + Reduced acceptor (R13476, EC 1.3.99.-). Catalysed by 5OH-HIP-CoA dehydrogenase: CKCBHOJB_02284.
  3-[(3aS,4S,5R,7aS)-5-Hydroxy-7a-methyl-1-oxooctahydro-1H-inden-4-yl]-3-oxopropanoyl-CoA => Acetyl-CoA + (3aS,4S,5R,7aS)-5-Hydroxy-7a-methyl-1-oxooctahydro-1H-indene-4-carboxyl-CoA. 3-[(3aS,4S,5R,7aS)-5-Hydroxy-7a-methyl-1-oxooctahydro-1H-inden-4-yl]-3-oxopropanoyl-CoA + CoA <=> (3aS,4S,5R,7aS)-5-Hydroxy-7a-methyl-1-oxooctahydro-1H-indene-4-carboxyl-CoA + Acetyl-CoA (R13479, EC 2.3.1.16). Catalysed by acetyl-CoA acyltransferase: fadA_2 (CKCBHOJB_02285), fadA5 (CKCBHOJB_02314), fadA_3 (CKCBHOJB_03119).
  (3aS,4S,5R,7aS)-5-Hydroxy-7a-methyl-1-oxooctahydro-1H-indene-4-carboxyl-CoA <=> (7aS)-7a-Methyl-1,5-dioxo-2,3,5,6,7,7a-hexahydro-1H-indene-4-carboxyl-CoA (R13480). Catalysed by hydroxylacyl dehydrogenase: fabG_2.
  (7aS)-7a-Methyl-1,5-dioxo-2,3,5,6,7,7a-hexahydro-1H-indene-4-carboxyl-CoA => (3R)-2-(2-carboxyethyl)-3-methyl-6-oxocyclohex-1-ene-1-carboxyl-CoA. (7aS)-7a-Methyl-1,5-dioxo-2,3,5,6,7,7a-hexahydro-1H-indene-4-carboxyl-CoA + H2O <=> (3R)-2-(2-carboxyethyl)-3-methyl-6-oxocyclohex-1-ene-1-carboxyl-CoA (R13481, EC 4.1.-.-). Catalysed by HIEC-CoA hydrolase: caiD (CKCBHOJB_02317).
  9-Carboxy-6-methyl-3,7-dioxononanoyl-CoA => Acetyl-CoA + 7-Carboxy-4-methyl-5-oxoheptanoyl-CoA. 9-Carboxy-6-methyl-3,7-dioxononanoyl-CoA + CoA <=> 7-Carboxy-4-methyl-5-oxoheptanoyl-CoA + Acetyl-CoA (R13483, EC 2.3.1.16). Catalysed by acetyl-CoA acyltransferase: fadA_2, fadA5, fadA_3.
  Delta4-Dafachronic acid => (25S)-3-Oxocholest-4-en-26-oyl-CoA. ATP + Delta4-Dafachronic acid + CoA <=> AMP + Diphosphate + (25S)-3-Oxocholest-4-en-26-oyl-CoA (R10770, EC 6.2.1.42). Catalysed by 3-oxocholest-4-en-26-oate---CoA ligase: CKCBHOJB_02274.
  (25R)-3-Oxocholest-4-en-26-oate => (25R)-3-Oxocholest-4-en-26-oyl-CoA. (25R)-3-Oxocholest-4-en-26-oate + ATP + CoA <=> (25R)-3-Oxocholest-4-en-26-oyl-CoA + AMP + Diphosphate (R13461, EC 6.2.1.42). Catalysed by 3-oxocholest-4-en-26-oate---CoA ligase: CKCBHOJB_02274.
  (25R)-3-Oxocholest-4-en-26-oyl-CoA <=> (25S)-3-Oxocholest-4-en-26-oyl-CoA (R13462, EC 5.1.99.4). Catalysed by alpha-methylacyl-CoA racemase: uctC_1 (CKCBHOJB_00894), uctC_2 (CKCBHOJB_02273), uctC_3 (CKCBHOJB_02399).
  Testosterone => Androstenedione. Testosterone + NAD+ <=> Androstenedione + NADH + H+ (R01836, EC 1.1.1.51). Catalysed by 3(or 17)beta-hydroxysteroid dehydrogenase: CKCBHOJB_02373.
  Testosterone => Androstenedione. Testosterone + NADP+ <=> Androstenedione + NADPH + H+ (R01838, EC 1.1.1.51). Catalysed by 3(or 17)beta-hydroxysteroid dehydrogenase: CKCBHOJB_02373.
  2-Hydroxy-cis-hex-2,4-dienoate => 4-Hydroxy-2-oxohexanoic acid. 2-Hydroxy-cis-hex-2,4-dienoate + H2O <=> 4-Hydroxy-2-oxohexanoic acid (R05864, EC 4.2.1.132). Catalysed by 2-oxopent-4-enoate/cis-2-oxohex-4-enoate hydratase: tesE_1 (CKCBHOJB_02379), tesE_2 (CKCBHOJB_03304).
  4-Hydroxy-2-oxohexanoic acid => Pyruvate + Propanal. Propanal + Pyruvate <=> 4-Hydroxy-2-oxohexanoic acid (R05298, EC 4.1.3.43). Catalysed by 4-hydroxy-2-oxovalerate/4-hydroxy-2-oxohexanoate aldolase: bphI_1 (CKCBHOJB_01548), bphI_2 (CKCBHOJB_02381).
  Propanal <=> Propanoyl-CoA. Propanal + NAD+ + CoA <=> Propanoyl-CoA + NADH + H+ (R09097, EC 1.2.1.87). Catalysed by acetaldehyde/propanal dehydrogenase: bphJ_1 (CKCBHOJB_01547), bphJ_2 (CKCBHOJB_02380).
  Epiandrosterone => 5alpha-Androstane-3,17-dione. Epiandrosterone + NAD+ <=> 5alpha-Androstane-3,17-dione + NADH + H+ (R09956, EC 1.1.1.51). Catalysed by 3(or 17)beta-hydroxysteroid dehydrogenase: CKCBHOJB_02373.
  Dehydroepiandrosterone => 5-Androstene-3,17-dione. Dehydroepiandrosterone + NAD+ <=> 5-Androstene-3,17-dione + NADH + H+ (R09957, EC 1.1.1.51). Catalysed by 3(or 17)beta-hydroxysteroid dehydrogenase: CKCBHOJB_02373.
  3,24-Dioxocholest-4-en-26-oyl-CoA => Propanoyl-CoA + 3-Oxochol-4-en-24-oyl-CoA. 3,24-Dioxocholest-4-en-26-oyl-CoA + CoA <=> 3-Oxochol-4-en-24-oyl-CoA + Propanoyl-CoA (R13467, EC 2.3.1.16). Catalysed by acetyl-CoA acyltransferase: fadA_2, fadA5, fadA_3.
  3,22-Dioxochol-4-en-24-oyl-CoA => Acetyl-CoA + 3-Oxopregnene-20-carboxyl-CoA. 3,22-Dioxochol-4-en-24-oyl-CoA + CoA <=> 3-Oxopregnene-20-carboxyl-CoA + Acetyl-CoA (R13471, EC 2.3.1.16). Catalysed by acetyl-CoA acyltransferase: fadA_2, fadA5, fadA_3.
